Organism: Lentimicrobium saccharophilum. Proteins placed by automatic annotation (unreviewed entries).

Sub-pathway: adenosylcobalamin from cob(II)yrinate a,c-diamide
Step 2 of 7: corrinoid adenosyltransferase (EC 2.5.1.17). Genes: TBC1_11536 (A0A0S7BVC5)
  2 cob(II)yrinate a,c diamide + reduced [electron-transfer flavoprotein] + 2 ATP = 2 adenosylcob(III)yrinate a,c-diamide + 2 triphosphate + oxidized [electron-transfer flavoprotein] + 3 H(+) [RHEA:11528]
  2 cob(II)alamin + reduced [electron-transfer flavoprotein] + 2 ATP = 2 adenosylcob(III)alamin + 2 triphosphate + oxidized [electron-transfer flavoprotein] + 3 H(+) [RHEA:28671]

Pathway: adenosylcobalamin biosynthesis (cofactor biosynthesis) in Lentimicrobium saccharophilum.
